AGORA2 Dorea longicatena ERR2230069: Histidine metabolism
Organism: Dorea longicatena ERR2230069
11 reactions and 11 genes.

1. ATP phosphoribosyltransferase, EC 2.4.2.17
   ATP + 5-Phospho-alpha-D-ribose 1-diphosphate → Diphosphate + 1-(5-Phosphoribosyl)-ATP  (cytosol)
   Genes: ERR2230069.contigs.RAST.CDS.2634 or (unknown gene and ERR2230069.contigs.RAST.CDS.2635)

2. phosphoribosyl-ATP pyrophosphatase, EC 3.6.1.31
   H2O + 1-(5-Phosphoribosyl)-ATP → H+ + Diphosphate + 1-(5-Phosphoribosyl)-AMP  (cytosol)
   Genes: ERR2230069.contigs.RAST.CDS.2631 and ERR2230069.contigs.RAST.CDS.2631

3. phosphoribosyl-AMP cyclohydrolase, EC 3.5.4.19
   H2O + 1-(5-Phosphoribosyl)-AMP → 1-(5-Phosphoribosyl)-5-[(5-phosphoribosylamino)methylideneamino]imidazole-4-carboxamide  (cytosol)
   Genes: ERR2230069.contigs.RAST.CDS.2631 and ERR2230069.contigs.RAST.CDS.2631

4. 1-(5-phosphoribosyl)-5-[(5-phosphoribosylamino)methylideneamino)imidazole-4-carboxamide isomerase, EC 5.3.1.16
   1-(5-Phosphoribosyl)-5-[(5-phosphoribosylamino)methylideneamino]imidazole-4-carboxamide ⇌ 5-[(5-phospho-1-deoxyribulos-1-ylamino)methylideneamino]-1-(5-phosphoribosyl)imidazole-4-carboxamide  (cytosol)
   Genes: ERR2230069.contigs.RAST.CDS.2631 or ERR2230069.contigs.RAST.CDS.1616

5. Imidazole-glycerol-3-phosphate synthase, EC 2.4.2.-
   L-glutamine + 5-[(5-phospho-1-deoxyribulos-1-ylamino)methylideneamino]-1-(5-phosphoribosyl)imidazole-4-carboxamide → 5-Amino-1-(5-Phospho-D-ribosyl)imidazole-4-carboxamide + D-erythro-1-(Imidazol-4-yl)glycerol 3-phosphate + L-glutamate + H+  (cytosol)
   Genes: ERR2230069.contigs.RAST.CDS.422 and ERR2230069.contigs.RAST.CDS.423

6. imidazoleglycerol-phosphate dehydratase, EC 4.2.1.19
   D-erythro-1-(Imidazol-4-yl)glycerol 3-phosphate → H2O + 3-(Imidazol-4-yl)-2-oxopropyl phosphate  (cytosol)
   Genes: ERR2230069.contigs.RAST.CDS.2632

7. Histidinol-phosphate aminotransferase (EC 2.6.1.9)
   2-Oxoglutarate + L-Histidinol phosphate ⇌ L-glutamate + 3-(Imidazol-4-yl)-2-oxopropyl phosphate  (cytosol)
   Genes: unknown gene and ERR2230069.contigs.RAST.CDS.824

8. histidinol-phosphatase, EC 3.1.3.15
   H2O + L-Histidinol phosphate → L-Histidinol + phosphate  (cytosol)
   Genes: ERR2230069.contigs.RAST.CDS.2712

9. L-histidinol:NAD+ oxidoreductase
   L-Histidinol + NAD+ ⇌ H+ + L-Histidinal + NADH  (cytosol)
   Genes: ERR2230069.contigs.RAST.CDS.2633

10. L-histidinal:NAD+ oxidoreductase
   H2O + L-Histidinal + NAD+ → 2 H+ + L-histidine + NADH  (cytosol)
   Genes: ERR2230069.contigs.RAST.CDS.2633

11. Imidazole Acetaldeyde Dehydrogenase, EC 1.2.1.3
   H2O + imidazole-4-acetaldehyde + NAD+ → 2 H+ + imidazol-4-ylacetate + NADH  (cytosol)
   Genes: ERR2230069.contigs.RAST.CDS.991

Genes: ERR2230069.contigs.RAST.CDS.2634, ERR2230069.contigs.RAST.CDS.2635, ERR2230069.contigs.RAST.CDS.2633, ERR2230069.contigs.RAST.CDS.2712, ERR2230069.contigs.RAST.CDS.824, ERR2230069.contigs.RAST.CDS.422, ERR2230069.contigs.RAST.CDS.423, ERR2230069.contigs.RAST.CDS.2632, ERR2230069.contigs.RAST.CDS.991, ERR2230069.contigs.RAST.CDS.2631, ERR2230069.contigs.RAST.CDS.1616